MapMan bin: Nucleotide metabolism > pyrimidines > catabolism > pseudouridine catabolic pathway
Species: Daucus carota
Database: MapMan bin assignment (PLAZA 5.0)
Identifier: 6.2.4.7
Parent bin: Nucleotide metabolism > pyrimidines > catabolism
Child terms with annotated genes: Nucleotide metabolism > pyrimidines > catabolism > pseudouridine catabolic pathway > pseudouridine kinase (PUKI) (1); Nucleotide metabolism > pyrimidines > catabolism > pseudouridine catabolic pathway > pseudouridine monophosphate glycosylase (PUMY) (1)

Nucleotide metabolism > pyrimidines > catabolism > pseudouridine catabolic pathway > pseudouridine kinase (PUKI) (1):
DCAR_003638

Nucleotide metabolism > pyrimidines > catabolism > pseudouridine catabolic pathway > pseudouridine monophosphate glycosylase (PUMY) (1):
DCAR_002091
